Regulon: Bv4_096120_faoj targets
Species: Beta vulgaris
Database: PlantRegMap
Method: promoter scan with the factor's binding motif, no further support

Genes with the motif in their promoter (256):
Bv1_000920_frfm, Bv1_001310_nkgu, Bv1_004100_zunn, Bv1_005691z12, Bv1_008011z28, Bv1_008180_fgku, Bv1_008320_qyiu, Bv1_011591z88, Bv1_011970_tsyx, Bv1_012080_wkrw, Bv1_012110_hurs, Bv1_013901z185, Bv1_015750_hiuk, Bv1_021100_qggr, Bv1_021110_prxw, Bv1_021381z281, Bv1_021520_xssm, Bv1_022250_yamp, Bv1_023190_uuar, Bv2_026750_rqeg, Bv2_028250_cwry, Bv2_029300_tesz, Bv2_031250_jcne, Bv2_031370_sazj, Bv2_031820_ftgj,
Bv2_033830_cnxd, Bv2_035320_ohoq, Bv2_035520_fsmk, Bv2_035540_ssmj, Bv2_036430_mapp, Bv2_036440_xjzx, Bv2_038211z477, Bv2_038251z481, Bv2_038900_omxf, Bv2_039000_cnce, Bv2_039130_tcwh, Bv2_039190_cqjs, Bv2_039890_jwxg, Bv2_042550_uwnn, Bv2_042960_jgtx, Bv2_044160_merq, Bv2_045220_iddq, Bv2_045700_thdn, Bv2_045960_fykt, Bv3_048420_adej, Bv3_049161z681, Bv3_050490_iorz, Bv3_050500_cqas, Bv3_052460_ahhw, Bv3_052510_xzdh,
Bv3_052930_ukic, Bv3_057371z728, Bv3_058570_mnne, Bv3_059960_jyen, Bv3_060470_amjk, Bv3_062900_iffd, Bv3_063010_urxj, Bv3_063050_fscm, Bv3_063830_snpg, Bv3_064370_hfho, Bv3_065380_unuw, Bv3_070280_hkfi, Bv4_072760_jduk, Bv4_075390_wehz, Bv4_075880_trmx, Bv4_077180_sism, Bv4_077210_fhjr, Bv4_081441z975, Bv4_082210_yjfo, Bv4_083770_ufkm, Bv4_084600_cspk, Bv4_084751z1040, Bv4_084900_trri, Bv4_085450_oysr, Bv4_085630_ssme,
Bv4_085990_rzto, Bv4_086910_fmir, Bv4_087800_tgkz, Bv4_089920_nqrt, Bv4_090410_ruju, Bv4_090770_phmy, Bv4_091200_wfaa, Bv4_091210_ymnq, Bv4_091370_wtjc, Bv4_091400_pawi, Bv4_092040_hkof, Bv4_092500_jmix, Bv4_092530_dpqf, Bv4_093470_hsdi, Bv4_097471z1303, Bv5_100160_igqa, Bv5_102740_astf, Bv5_106580_nnkf, Bv5_106630_zkef, Bv5_106950_iwui, Bv5_107340_uput, Bv5_107910_taqs, Bv5_109231z1438, Bv5_109530_cice, Bv5_110911z1500,
Bv5_111680_xork, Bv5_111900_kdem, Bv5_112020_gwun, Bv5_112600_mkxc, Bv5_113860_pfqy, Bv5_114751z1626, Bv5_115100_jekc, Bv5_116640_wfig, Bv5_117780_pxyd, Bv5_120080_mwsw, Bv5_122090_ipnp, Bv5_122270_irin, Bv5_122501z1668, Bv5_122790_pzmw, Bv5_122810_ypwf, Bv5_123090_xpjz, Bv5_123770_zche, Bv5_124000_cedd, Bv5_125020_pjpi, Bv5_125411z1742, Bv5_126951z1788, Bv6_132240_tzqh, Bv6_132620_oaej, Bv6_134860_fctz, Bv6_138830_sgey,
Bv6_139070_etou, Bv6_142160_aryk, Bv6_142371z1969, Bv6_142810_pznc, Bv6_145330_djza, Bv6_145810_aget, Bv6_147200_zsjw, Bv6_148160_jeqr, Bv6_148710_ymdr, Bv6_150840_zenp, Bv6_151980_qpzt, Bv6_152740_cykd, Bv6_155901z2231, Bv6_156050_nizj, Bv6_156230_qydu, Bv6_156501z2265, Bv7_159210_crph, Bv7_159621z2287, Bv7_160760_opjr, Bv7_160770_ufkf, Bv7_160860_mxny, Bv7_160870_mpge, Bv7_160880_ezta, Bv7_162910_yexh, Bv7_163080_nkwk,
Bv7_163790_fzoa, Bv7_165510_xizh, Bv7_165670_jeax, Bv7_166210_zdqx, Bv7_166430_zjey, Bv7_167460_ztdj, Bv7_168560_eyeu, Bv7_171190_fmmm, Bv7_173210_cfoj, Bv7_173240_gjoc, Bv7_173370_hdix, Bv7_174530_yznp, Bv7_175290_mott, Bv7_177400_eiok, Bv8_184080_grdn, Bv8_185901z2736, Bv8_186000_dpty, Bv8_186010_yamo, Bv8_186430_eniz, Bv8_187320_jypn, Bv8_187431z2775, Bv8_189981z2894, Bv8_191940_isxe, Bv8_193950_omxn, Bv8_194070_nnse,
Bv8_197040_ozas, Bv8_199201z2944, Bv8_199890_grrz, Bv8_201971z3008, Bv8_202130_ouqo, Bv9_202710_keyx, Bv9_202770_qzux, Bv9_204580_jyat, Bv9_205490_nrph, Bv9_205820_ywnd, Bv9_206560_rgug, Bv9_207161z3093, Bv9_207241z3098, Bv9_208130_euhx, Bv9_209081z3184, Bv9_209590_dhqk, Bv9_210460_fsmg, Bv9_210880_etud, Bv9_211191z3250, Bv9_211200_qxta, Bv9_211680_ioon, Bv9_214230_hcdg, Bv9_214520_wfao, Bv9_217420_ijhf, Bv9_217990_tewe,
Bv9_220450_qcfr, Bv9_221000_fyok, Bv9_221540_dxpk, Bv9_224001z3336, Bv9_224440_skoj, Bv9_224820_yhzc, Bv9_225271z3357, Bv9_225600_oqwo, Bv_001020_pprz, Bv_001080_dyrz, Bv_002071z66, Bv_003900_ssug, Bv_005511z168, Bv_007040_priu, Bv_007610_xkoe, Bv_007611z239, Bv_008450_kakp, Bv_008671z268, Bv_008951z272, Bv_011650_foiy, Bv_012831z400, Bv_013151z406, Bv_013781z432, Bv_014221z459, Bv_014491z473,
Bv_016611z629, Bv_017830_krgg, Bv_018980_dhxm, Bv_020071z1307, Bv_020630_anuu, Bv_021460_mtkn, Bv_021471z1525, Bv_022460_jscq, Bv_022571z1755, Bv_024741z2167, Bv_025020_hdqz, Bv_025570_ahmz, Bv_027440_wwmc, Bv_029681z3326, Bv_031791z3907, Bv_032200_sfdn, Bv_032600_dsfr, Bv_032940_feeh, Bv_033151z4323, Bv_033161z4346, Bv_033260_gjym, Bv_033321z4418, Bv_035900_esqr, Bv_036151z5403, Bv_036151z5418,
Bv_036480_pxwq, Bv_037790_zkud, Bv_038861z6613, Bv_039831z7072, Bv_041521z7983, Bv_042801z9000
